Organism: Vibrio aquimaris. Proteins placed by automatic annotation (unreviewed entries).

Sub-pathway: L-glutamate 5-semialdehyde from L-glutamate
Step 1 of 2: glutamate 5-kinase (EC 2.7.2.11). Genes: proB (FIV01_11310, A0A5P9CL47)
  L-glutamate + ATP = L-glutamyl 5-phosphate + ADP [RHEA:14877]
Step 2 of 2: glutamate-5-semialdehyde dehydrogenase (EC 1.2.1.41). Genes: proA (FIV01_11305, A0A5P9CL48)
  L-glutamate 5-semialdehyde + phosphate + NADP(+) = L-glutamyl 5-phosphate + NADPH + H(+) [RHEA:19541]

Sub-pathway: L-proline from L-glutamate 5-semialdehyde
Step 1 of 1: pyrroline-5-carboxylate reductase (EC 1.5.1.2). Genes: proC (FIV01_01950, A0A5P9CG89)
  L-proline + NAD(+) = (S)-1-pyrroline-5-carboxylate + NADH + 2 H(+) [RHEA:14105]
  L-proline + NADP(+) = (S)-1-pyrroline-5-carboxylate + NADPH + 2 H(+) [RHEA:14109]

Pathway: L-proline biosynthesis (amino-acid biosynthesis) in Vibrio aquimaris.
